Trehalose biosynthesis in Rhizobacter terrae

Class: Glycan biosynthesis. Proteins placed by automatic annotation (unreviewed entries).

Member: trehalose-phosphatase (EC 3.1.3.12). Genes: otsB (DZC73_00200, A0A3N7J7J1)
  alpha,alpha-trehalose 6-phosphate + H2O = alpha,alpha-trehalose + phosphate [RHEA:23420]
